Organism: Secale cereale
Source: MapMan bin assignment (PLAZA 5.0)

Component E1 heterodimer (5):
GWHGASIY020760 GWHGASIY027118 GWHGASIY033196 GWHGASIY039013 GWHGASIY043461

Component E2 (4):
GWHGASIY023157, GWHGASIY023172, GWHGASIY023805, GWHGASIY039421

Dihydrolipoamide component E3 (3):
GWHGASIY001395, GWHGASIY000717, GWHGASIY001398

Regulation (1):
GWHGASIY007130

MapMan bin: Cellular respiration > pyruvate oxidation > mitochondrial pyruvate dehydrogenase complex
Identifier: 2.2.1
Parent bin: Cellular respiration > pyruvate oxidation
Child terms with annotated genes: Cellular respiration > pyruvate oxidation > mitochondrial pyruvate dehydrogenase complex > component E1 heterodimer (5); Cellular respiration > pyruvate oxidation > mitochondrial pyruvate dehydrogenase complex > component E2 (4); Cellular respiration > pyruvate oxidation > mitochondrial pyruvate dehydrogenase complex > dihydrolipoamide dehydrogenase component E3 (3); Cellular respiration > pyruvate oxidation > mitochondrial pyruvate dehydrogenase complex > regulation (1)
